CMP-3-deoxy-D-manno-octulosonate biosynthesis in Paucidesulfovibrio gracilis DSM 16080

Class: Nucleotide-sugar biosynthesis. Proteins placed by automatic annotation (unreviewed entries).

Sub-pathway: CMP-3-deoxy-D-manno-octulosonate from 3-deoxy-D-manno-octulosonate and CTP
Step 1 of 1: 3-deoxy-manno-octulosonate cytidylyltransferase (EC 2.7.7.38). Genes: kdsB (SAMN02745704_00715, A0A1T4WBC1)
  3-deoxy-alpha-D-manno-oct-2-ulosonate + CTP = CMP-3-deoxy-beta-D-manno-octulosonate + diphosphate [RHEA:23448]
